One subsystem of AGORA2 Staphylococcus hominis VCU122, a genome-scale metabolic model of Staphylococcus hominis VCU122, version 2.01: 9 reactions and 19 genes.

- S-Alkyl-L-cysteine S-oxide <-> 2-aminoacrylic acid + Alkyl sulfenate in the cytosol. S-Alkyl-L-cysteine S-oxide alkyl-sulfenate-lyase, encoded by WP_002488123.1 or SEVCU122_RS01790.
- Menaquinol 8 + Phosphoadenosine phosphosulfate -> 2 H+ + Menaquinone 8 + adenosine 3,5-bismonophosphate(4-) + Sulfite in the cytosol. Adenosine phosphosulfate reductase (Menaquinol) (EC 1.8.4.8), encoded by 904339.3.678_12.peg.
- 5 H+ + 3 NADPH + Sulfite -> 3 H2O + Hydrogen sulfide + 3 NADP+ in the cytosol. sulfite reductase (NADPH2) (EC 1.8.1.2), encoded by 904339.3.679_15.peg or 904339.3.680_14.peg.
- 2 Reduced glutathione + thiosulfate(2-) <-> Oxidized glutathione + Hydrogen sulfide + Sulfite in the cytosol. Thiosulfate thiol sulfurtransferase, encoded by WP_002488002.1 or WP_002448245.1 or SEVCU122_RS00160.
- 2 Aryl thiol + Hydroperoxide <-> H2O + alcohol + Oxidized thiol-containing reductant (R-S-S-R) in the cytosol. thiol-containing-reductant:hydroperoxide oxidoreductase, encoded by EGX58_RS02295 [WP_002448074.1] or ahpC [WP_002447989.1] or WP_002488387.1 or EGX58_RS09465 [WP_002455206.1].
- Acetoacetate + Coenzyme M + NADP+ <-> CO2 + NADPH + 2-(2-Oxopropylthio)ethanesulfonate in the cytosol. 2-mercaptoethanesulfonate,acetoacetate:NADP+ oxidoreductase, encoded by trxB [WP_002448085.1].
- H2O + S-Methyl-3-phospho-1-thio-D-glycerate <-> H+ + S-Methyl-1-thio-D-glycerate + phosphate in the cytosol. S-Methyl-3-phospho-1-thio-D-glycerate phosphohydrolase, encoded by SEVCU122_RS10265.
- H2O + Phosphoadenosine phosphosulfate + Reduced thioredoxin -> AMP + 2 H+ + phosphate + Sulfite + Oxidized thioredoxin in the cytosol. AMP,sulfite:thioredoxin-disulfide oxidoreductase(adenosine-5-phosphosulfate-forming) (EC 1.8.4.10), encoded by SEVCU122_RS03480 and SEVCU122_RS03480.
- H+ + NADPH + Oxidized thioredoxin <-> NADP+ + Reduced thioredoxin in the cytosol. Thioredoxin reductase (EC 1.8.1.9), encoded by SEVCU122_RS05130 or ypdA [WP_002449760.1] or SEVCU122_RS07415 or EGX58_RS10930 [WP_002449750.1].

Genes: WP_002488123.1, SEVCU122_RS01790, 904339.3.678_12.peg, EGX58_RS02295, ahpC, WP_002488387.1, EGX58_RS09465, trxB, SEVCU122_RS10265, SEVCU122_RS03480, 904339.3.679_15.peg, 904339.3.680_14.peg, SEVCU122_RS05130, ypdA, SEVCU122_RS07415, EGX58_RS10930, WP_002488002.1, WP_002448245.1, SEVCU122_RS00160

Subsystem: Sulfur metabolism